# RNA biosynthesis > transcriptional regulation > transcription factor (HUA2)

Organism: Cenchrus purpureus
Source: MapMan bin assignment (PLAZA 5.0)

Genes assigned to this bin (9):
- GWHGAORA049781
- GWHGAORA006065
- GWHGAORA027598
- GWHGAORA013847
- GWHGAORA013937
- GWHGAORA056038
- GWHGAORA035414
- GWHGAORA049805
- GWHGAORA056025

Identifier: 15.5.47
Parent bin: RNA biosynthesis > transcriptional regulation
